Starch and sucrose metabolism - Sphingosinicella microcystinivorans
KEGG pathway smic00500
Organism: Sphingosinicella microcystinivorans (Prokaryotes > Bacteria > Alphaproteobacteria > Sphingosinicella)
Genes are placed on KEGG's reference pathway by orthology. The organism may not use every step.
Class: Metabolism > Carbohydrate metabolism

Reactions:
- D-Glucose 1-phosphate => UDP-glucose. UTP + D-Glucose 1-phosphate <=> Diphosphate + UDP-glucose (R00289, EC 2.7.7.9). Catalysed by UTP--glucose-1-phosphate uridylyltransferase: SmB9_15150.
- D-Glucose => D-Glucose 6-phosphate. ATP + D-Glucose <=> ADP + D-Glucose 6-phosphate (R00299, EC 2.7.1.2). Catalysed by glucokinase: glk (SmB9_24080).
- D-Glucose 6-phosphate <=> D-Fructose 6-phosphate (R00771, EC 5.3.1.9). Catalysed by glucose-6-phosphate isomerase: pgi (SmB9_23370).
- UDP-glucose + D-Glucose 6-phosphate => alpha,alpha'-Trehalose 6-phosphate. UDP-glucose + alpha-D-Glucose 6-phosphate <=> UDP + alpha,alpha'-Trehalose 6-phosphate (R02737, EC 2.4.1.15). Catalysed by trehalose 6-phosphate synthase: ostA (SmB9_15800).
- alpha,alpha'-Trehalose 6-phosphate => alpha,alpha-Trehalose. alpha,alpha'-Trehalose 6-phosphate + H2O <=> alpha,alpha-Trehalose + Orthophosphate (R02778, EC 3.1.3.12). Catalysed by trehalose 6-phosphate phosphatase: ostB (SmB9_15820).
